A KEGG organism pathway
Organism: Kluyvera sp. CRP (Prokaryotes > Bacteria > Enterobacteria > Kluyvera)
Derived from the reference map by orthology, which does not show that the pathway is active here.

Reaction sequence 1:
1. 3-Phospho-D-glycerate => 3-Phosphonooxypyruvate. 3-Phospho-D-glycerate + NAD+ <=> 3-Phosphonooxypyruvate + NADH + H+ (R01513, EC 1.1.1.95). Catalysed by D-3-phosphoglycerate dehydrogenase / 2-oxoglutarate reductase: serA (K7B04_09175), serA (K7B04_10330).
2. 3-Phosphonooxypyruvate => O-Phospho-L-serine. O-Phospho-L-serine + 2-Oxoglutarate <=> 3-Phosphonooxypyruvate + L-Glutamate (R04173, EC 2.6.1.52). Catalysed by phosphoserine aminotransferase: serC (K7B04_13475).
3. O-Phospho-L-serine => L-Serine. O-Phospho-L-serine + H2O <=> L-Serine + Orthophosphate (R00582, EC 3.1.3.3). Catalysed by phosphoserine phosphatase: serB (K7B04_01645).

Reaction sequence 2 (genes listed for only part of it):
1. Formaldehyde => Glycerone. Reaction R01440. No gene is listed for this step.
2. Glycerone => Glycerone phosphate. Reaction R01011. No gene is listed for this step.
3. Glycerone phosphate <=> D-Fructose 1,6-bisphosphate. D-Fructose 1,6-bisphosphate <=> Glycerone phosphate + D-Glyceraldehyde 3-phosphate (R01068, EC 4.1.2.13). Catalysed by fructose-bisphosphate aldolase, class II: fbaA (K7B04_09145); fructose-bisphosphate aldolase, class I: fbaB (K7B04_21210).
4. D-Fructose 1,6-bisphosphate => D-Fructose 6-phosphate. D-Fructose 1,6-bisphosphate + H2O <=> D-Fructose 6-phosphate + Orthophosphate (R00762, EC 3.1.3.11). Catalysed by fructose-1,6-bisphosphatase II: glpX (K7B04_05990); fructose-1,6-bisphosphatase I: fbp (K7B04_02420).

Further reactions:
  Glycine => L-Serine. 5,10-Methylenetetrahydrofolate + Glycine + H2O <=> Tetrahydrofolate + L-Serine (R00945, EC 2.1.2.1). Catalysed by glycine hydroxymethyltransferase: K7B04_23390.
  2-Phospho-D-glycerate <=> Phosphoenolpyruvate. 2-Phospho-D-glycerate <=> Phosphoenolpyruvate + H2O (R00658, EC 4.2.1.11). Catalysed by enolase 1/2/3: eno (K7B04_09945).
  Phosphoenolpyruvate => Oxaloacetate. Orthophosphate + Oxaloacetate <=> H2O + Phosphoenolpyruvate + CO2 (R00345, EC 4.1.1.31). Catalysed by phosphoenolpyruvate carboxylase: ppc (K7B04_04340).
  Oxaloacetate => (S)-Malate. (S)-Malate + NAD+ <=> Oxaloacetate + NADH + H+ (R00342, EC 1.1.1.37). Catalysed by malate dehydrogenase: mdh (K7B04_07765).
  Acetate <=> Acetyl phosphate. ATP + Acetate <=> ADP + Acetyl phosphate (R00315, EC 2.7.2.1). Catalysed by acetate kinase: ackA (K7B04_22170).
  Acetyl phosphate <=> Acetyl-CoA. Acetyl-CoA + Orthophosphate <=> CoA + Acetyl phosphate (R00230, EC 2.3.1.8). Catalysed by phosphate acetyltransferase: pta (K7B04_22175).
  Acetate <=> Acetyl-CoA. ATP + Acetate + CoA <=> AMP + Diphosphate + Acetyl-CoA (R00235, EC 6.2.1.1). Catalysed by acetyl-CoA synthetase: acs (K7B04_03165).
  (2R)-3-Sulfolactate => 3-Sulfopyruvate. (2R)-3-Sulfolactate + NAD+ <=> 3-Sulfopyruvate + NADH + H+ (R07136, EC 1.1.1.37). Catalysed by malate dehydrogenase: mdh.
  D-Fructose 6-phosphate => D-Fructose 1,6-bisphosphate. ATP + D-Fructose 6-phosphate <=> ADP + D-Fructose 1,6-bisphosphate (R00756, EC 2.7.1.11). Catalysed by 6-phosphofructokinase 1: pfkA (K7B04_04515); 6-phosphofructokinase 2: pfkB (K7B04_18390).
  L-Serine => 5,10-Methylenetetrahydromethanopterin. L-Serine + 5,6,7,8-Tetrahydromethanopterin <=> 5,10-Methylenetetrahydromethanopterin + Glycine + H2O (R09099, EC 2.1.2.1). Catalysed by glycine hydroxymethyltransferase: K7B04_23390.
  2-Phospho-D-glycerate <=> 3-Phospho-D-glycerate (R01518, EC 5.4.2.11, 5.4.2.12). Catalysed by 2,3-bisphosphoglycerate-dependent phosphoglycerate mutase: gpmA (K7B04_12580); 2,3-bisphosphoglycerate-independent phosphoglycerate mutase: gpmM (K7B04_06175); 2,3-bisphosphoglycerate-dependent phosphoglycerate mutase: gpmB (K7B04_01550).
  Formate => CO2. Formate + NAD+ <=> H+ + CO2 + NADH (R00519, EC 1.17.1.9). Catalysed by formate dehydrogenase major subunit: fdnG (K7B04_04870); formate dehydrogenase iron-sulfur subunit: fdxH (K7B04_04875); formate dehydrogenase subunit gamma: fdoI (K7B04_04880).
  CO2 => Formate. CO2 + Hydrogen <=> Formate (R12754, EC 1.17.98.5). Catalysed by formate dehydrogenase (hydrogenase) / hydrogen-dependent carbon dioxide reductase: fdhF (K7B04_03150), fdhF (K7B04_17620), fdhF (K7B04_24290).
  Pyruvate => Phosphoenolpyruvate. ATP + Pyruvate + H2O <=> AMP + Phosphoenolpyruvate + Orthophosphate (R00199, EC 2.7.9.2). Catalysed by pyruvate, water dikinase: ppsA (K7B04_18285).
  S-(Hydroxymethyl)glutathione => S-Formylglutathione. S-(Hydroxymethyl)glutathione + NAD+ <=> S-Formylglutathione + NADH + H+ (R06983, EC 1.1.1.284). Catalysed by S-(hydroxymethyl)glutathione dehydrogenase / alcohol dehydrogenase: K7B04_18085.
  S-Formylglutathione => Formate. S-Formylglutathione + H2O <=> Formate + Glutathione (R00527, EC 3.1.2.12). Catalysed by S-formylglutathione hydrolase: fghA (K7B04_21530).

Compounds on the reference map, across all species:
CO2; Pyruvate; Acetyl-CoA; Acetate; Oxaloacetate; Glycine; Glyoxylate; Formate; L-Serine; Formaldehyde; Phosphoenolpyruvate; L-Tyrosine; D-Fructose 6-phosphate; Tetrahydrofolate; Glycerone phosphate; D-Glyceraldehyde 3-phosphate; Methanol; 5,10-Methylenetetrahydrofolate; (S)-Malate; Hydroxypyruvate; Glycerone; 3-Phospho-D-glycerate; D-Ribulose 5-phosphate; Methylamine; Acetyl phosphate; D-Xylulose 5-phosphate; CO; D-Glycerate; 2-Oxoadipate; D-Fructose 1,6-bisphosphate; Tyramine; Dimethylamine; Trimethylamine; Sulfoacetaldehyde; 2-Phospho-D-glycerate; Methanofuran; Coenzyme F420; Formylmethanofuran; O-Phospho-L-serine; S-Formylglutathione; N-Methyl-L-glutamate; Reduced coenzyme F420; Trimethylamine N-oxide; 5,6,7,8-Tetrahydromethanopterin; 5-Formyl-5,6,7,8-tetrahydromethanopterin; Methane; 3-Phosphonooxypyruvate; Coenzyme M; 2-(Methylthio)ethanesulfonate; 5,10-Methenyltetrahydromethanopterin; L-Malyl-CoA; 5,10-Methylenetetrahydromethanopterin; 5-Methyl-5,6,7,8-tetrahydromethanopterin; Coenzyme B; 5-Amino-6-(1-D-ribitylamino)uracil; Coenzyme M 7-mercaptoheptanoylthreonine-phosphate heterodisulfide; 3-Sulfopyruvate; D-arabino-Hex-3-ulose 6-phosphate; (2R)-O-Phospho-3-sulfolactate; (2R)-3-Sulfolactate; S-(Hydroxymethyl)glutathione; (R)-(Homo)2-citrate; 2-Oxopimelate; 2-Oxosuberate; 7-Oxoheptanoic acid; 7-Mercaptoheptanoic acid; 7-Mercaptoheptanoylthreonine; (-)-threo-Iso(homo)2-citrate; (R)-(Homo)3-citrate; (-)-threo-Iso(homo)3-citrate; 5-Methyl-H4SPT; Tetrahydrosarcinapterin; Coenzyme F420-3; Coenzyme F420-1; Coenzyme F420-0; 7,8-Didemethyl-8-hydroxy-5-deazariboflavin; (2S)-Lactyl-2-diphospho-5'-guanosine; (2S)-2-Phospholactate; cis-(Homo)2-aconitate; cis-(Homo)3-aconitate; gamma-Glutamyltyramine; (5-Formylfuran-3-yl)methyl phosphate; [5-(Aminomethyl)furan-3-yl]methyl phosphate; [5-(Aminomethyl)furan-3-yl]methyl diphosphate; (4-{4-[2-(gamma-L-Glutamylamino)ethyl]phenoxymethyl}furan-2-yl)methanamine; 5-Amino-5-(4-hydroxybenzyl)-6-(D-ribitylimino)-5,6-dihydrouracil; Dehydro coenzyme F420-0; Enolpyruvoyl-2-diphospho-5'-guanosine

Name of this pathway: Methane metabolism - Kluyvera sp. CRP
KEGG pathway klu00680
Class: Metabolism > Energy metabolism

Methane is metabolized principally by methanotrophs and methanogens in the global carbon cycle. Methanotrophs consume methane as the only source of carbon, while methanogens produce methane as a metabolic byproduct. Methylotrophs, which are microorganisms that can obtain energy for growth by oxidizing one-carbon compounds, such as methanol and methane, are situated between methanotrophs and methanogens. Methanogens can obtain energy for growth by converting a limited number of substrates to methane under anaerobic conditions. Three types of methanogenic pathways are known: CO2 to methane, methanol to methane, and acetate to methane. Methanogens use 2-mercaptoethanesulfonate (CoM; coenzyme M) as the terminal methyl carrier in methanogenesis and have four enzymes for CoM biosynthesis. Coenzyme B-Coenzyme M heterodisulfide reductase (Hdr), requiring for the final reaction steps of methanogenic pathway, is divided into two types: cytoplasmic HdrABC in most methanogens and membrane-bound HdrED in Methanosarcina species. In methanotrophs and methyltrophs methane is oxidized to form formaldehyde, which is at the diverging point for further oxidation to CO2 for energy source and assimilation for biosynthesis. There are three pathways that convert formaldehyde to C2 or C3 compounds: serine pathway, ribulose monophosphate pathway, and xylulose monophosphate pathway. The first two pathways are found in prokaryotes and the third is found in yeast. As a special case of methylotrophs, various amines can be used as carbon sources in trimethylamine metabolism.

Modules complete in this genome:
  Serine biosynthesis, glycerate-3P => serine (M00020)

Related pathways:
  Glycolysis / Gluconeogenesis; Pentose phosphate pathway; Glycine, serine and threonine metabolism; Lysine biosynthesis; Glyoxylate and dicarboxylate metabolism; Other carbon fixation pathways; Riboflavin metabolism; Folate biosynthesis; Nitrogen metabolism; Sulfur metabolism
